(S)-allantoin degradation in Trachymyrmex cornetzi

Class: Nitrogen metabolism. Proteins placed by automatic annotation (unreviewed entries).

Sub-pathway: allantoate from (S)-allantoin
Step 1 of 1: allantoinase (EC 3.5.2.5). Genes: ALC57_10996 (A0A195DW63)
  (S)-allantoin + H2O = allantoate + H(+) [RHEA:17029]
